Glutathione metabolism - Sporosarcina ureilytica
KEGG pathway surl00480
Organism: Sporosarcina ureilytica (Prokaryotes > Bacteria > Bacilli > Sporosarcina)
Genes are placed on KEGG's reference pathway by orthology. The organism may not use every step.
Class: Metabolism > Metabolism of other amino acids

Reactions:
  5-Oxoproline => L-Glutamate. ATP + 5-Oxoproline + 2 H2O <=> ADP + Orthophosphate + L-Glutamate (R00251, EC 3.5.2.9). Catalysed by 5-oxoprolinase (ATP-hydrolysing) subunit A: BI350_05900, BI350_07425.
  Glutathione => Cys-Gly + L-Glutamate. Glutathione + H2O <=> Cys-Gly + L-Glutamate (R00494, EC 3.4.19.13). Catalysed by gamma-glutamyltranspeptidase / glutathione hydrolase: BI350_08145, BI350_15455.
  Cys-Gly => Glycine + L-Cysteine. Cys-Gly + H2O <=> L-Cysteine + Glycine (R00899, EC 3.4.11.1). Catalysed by leucyl aminopeptidase: BI350_05010, BI350_05520.
  Glutathione + L-Amino acid => (5-L-Glutamyl)-L-amino acid + Cys-Gly. Glutathione + L-Amino acid <=> Cys-Gly + (5-L-Glutamyl)-L-amino acid (R01262, EC 2.3.2.2). Catalysed by gamma-glutamyltranspeptidase / glutathione hydrolase: BI350_08145, BI350_15455.
  R-S-Glutathione => R-S-Cysteinylglycine + L-Glutamate. R-S-Glutathione + H2O <=> R-S-Cysteinylglycine + L-Glutamate (R03916, EC 2.3.2.2). Catalysed by gamma-glutamyltranspeptidase / glutathione hydrolase: BI350_08145, BI350_15455.
  R-S-Cysteinylglycine => S-Substituted L-cysteine + Glycine. R-S-Cysteinylglycine + H2O <=> S-Substituted L-cysteine + Glycine (R04951, EC 3.4.11.1). Catalysed by leucyl aminopeptidase: BI350_05010, BI350_05520.
  NADP+ => NADPH. Isocitrate + NADP+ <=> 2-Oxoglutarate + CO2 + NADPH + H+ (R00267, EC 1.1.1.42). Catalysed by isocitrate dehydrogenase: BI350_06575.
  NADP+ => NADPH. 6-Phospho-D-gluconate + NADP+ <=> D-Ribulose 5-phosphate + CO2 + NADPH + H+ (R01528, EC 1.1.1.44). Catalysed by 6-phosphogluconate dehydrogenase: BI350_14515.
  NADP+ => NADPH. beta-D-Glucose 6-phosphate + NADP+ <=> D-Glucono-1,5-lactone 6-phosphate + NADPH + H+ (R02736, EC 1.1.1.363, 1.1.1.49). Catalysed by glucose-6-phosphate 1-dehydrogenase: BI350_00495.
